Organism: Maudiozyma saulgeensis. Proteins placed by automatic annotation (unreviewed entries).

Sub-pathway: NAD(+) from nicotinamide D-ribonucleotide
Step 1 of 1: nicotinamide-nucleotide adenylyltransferase (EC 2.7.7.1). Genes: KASA_0N00308G (A0A1X7R358)
  beta-nicotinamide D-ribonucleotide + ATP + H(+) = diphosphate + NAD(+) [RHEA:21360]

Sub-pathway: nicotinate D-ribonucleotide from nicotinate
Step 1 of 1: nicotinate phosphoribosyltransferase (EC 6.3.4.21). Genes: KASA_0I01672G (A0A1X7R963)
  5-phospho-alpha-D-ribose 1-diphosphate + nicotinate + ATP + H2O = nicotinate beta-D-ribonucleotide + ADP + phosphate + diphosphate [RHEA:36163]

Sub-pathway: quinolinate from L-kynurenine
Step 1 of 3: kynurenine 3-monooxygenase (EC 1.14.13.9). Genes: BNA4 (KASA_0L03718G, A0A1X7R6M8)
  L-kynurenine + NADPH + O2 + H(+) = 3-hydroxy-L-kynurenine + NADP(+) + H2O [RHEA:20545]
Step 2 of 3: kynureninase (EC 3.7.1.3). Genes: BNA5 (KASA_0E00330G, A0A1X7RBE8)
  L-kynurenine + H2O = anthranilate + L-alanine + H(+) [RHEA:16813]
  3-hydroxy-L-kynurenine + H2O = 3-hydroxyanthranilate + L-alanine + H(+) [RHEA:25143]
Step 3 of 3: 3-hydroxyanthranilate 3,4-dioxygenase (EC 1.13.11.6). Genes: BNA1 (KASA_0M01738G, A0A1X7R5B6)
  3-hydroxyanthranilate + O2 = (2Z,4Z)-2-amino-3-carboxymuconate 6-semialdehyde [RHEA:17953]

Sub-pathway: nicotinate D-ribonucleotide from quinolinate
Step 1 of 1: nicotinate-nucleotide diphosphorylase (carboxylating) (EC 2.4.2.19). Genes: KASA_0F01650G (A0A1X7RBZ6)
  nicotinate beta-D-ribonucleotide + CO2 + diphosphate = quinolinate + 5-phospho-alpha-D-ribose 1-diphosphate + 2 H(+) [RHEA:12733]

Sub-pathway: deamido-NAD(+) from nicotinate D-ribonucleotide
Step 1 of 1: nicotinate-nucleotide adenylyltransferase (EC 2.7.7.18); nicotinamide-nucleotide adenylyltransferase (EC 2.7.7.1). Genes: KASA_0H00011G (A0A1X7R991)
  nicotinate beta-D-ribonucleotide + ATP + H(+) = deamido-NAD(+) + diphosphate [RHEA:22860]
  beta-nicotinamide D-ribonucleotide + ATP + H(+) = diphosphate + NAD(+) [RHEA:21360]

Sub-pathway: NAD(+) from deamido-NAD(+) (L-Gln route)
Step 1 of 1: NAD(+) synthase (glutamine-hydrolyzing) (EC 6.3.5.1). Genes: KASA_0Q09130G (A0A1X7QYY4)
  deamido-NAD(+) + L-glutamine + ATP + H2O = L-glutamate + AMP + diphosphate + NAD(+) + H(+) [RHEA:24384]

Pathway: NAD(+) biosynthesis (cofactor biosynthesis) in Maudiozyma saulgeensis.
